Vitamins and Cofactor Biosynthesis in Enterococcus columbae DSM 7374 ATCC 51263
Subsystem of EMBL GEMs Enterococcus columbae DSM 7374 ATCC 51263, a genome-scale metabolic model of Enterococcus columbae DSM 7374 ATCC 51263. It holds 4 reactions and 3 genes.
The model file names no subsystems; reactions are grouped by the subsystem or pathway that their identifiers have in BiGG, VMH, KEGG or MetaCyc, so a group may be only a fragment of its pathway.

- 4-Amino-5-hydroxymethyl-2-methylpyrimidine + CTP → 4-Amino-2-methyl-5-phosphomethylpyrimidine + CDP + H+ in the cytosol. Hydroxymethylpyrimidine kinase (CTP), encoded by WP_016184348.1.
- 4-Amino-5-hydroxymethyl-2-methylpyrimidine + UTP → 4-Amino-2-methyl-5-phosphomethylpyrimidine + H+ + UDP in the cytosol. Hydroxymethylpyrimidine kinase (UTP), encoded by WP_016184348.1.
- 4-Amino-5-hydroxymethyl-2-methylpyrimidine + GTP → 4-Amino-2-methyl-5-phosphomethylpyrimidine + GDP + H+ in the cytosol. Hydroxymethylpyrimidine kinase (GTP), encoded by WP_016184348.1.
- D-4'-Phosphopantothenate + CTP + L-Cysteine → N-((R)-4-Phosphopantothenoyl)-L-cysteine + CDP + H+ + Phosphate in the cytosol. Phosphopantothenate-cysteine ligase (EC 6.3.2.5), encoded by WP_016182250.1 or WP_016182251.1.